Clusters of the STRING functional association network
Organism: Bos taurus

Intracellular chloride channel, and C1q domain: EMILIN2, CLIC2, CLIC4, CDR2L, CLIC5
Mostly uncharacterized, incl. Cytochrome c oxidase biogenesis protein Cmc1-like, and EIG121-like: KIAA1324, CEND1, HAPLN3, DIPK1A, HIC2, OLFM2, SLC45A3, ZNF555, FAM136A, ANKH, ZNF296, ZNF689, FOXR1, ELK1, B3GNT8, CMC2, SNAI3, ZNF419, SLC2A11, RNF175, ZC3H6, ZNF75D, CPNE9, SLC37A1, ZNF75D-2, LOC101905951, ASXL3, ELK4, KCNA3, CMC4, ENSBTAP00000059111, KCNC4, ENSBTAP00000066391, SLC38A5, SLC6A20, VSIG2, MIC2, ZNF395, SHISA7, SLC52A3, ENSBTAP00000073350, CHCHD8, ENSBTAP00000074508
Mostly uncharacterized, incl. Phosphate ion transmembrane transporter activity, and ID signaling pathway: CEND1, DIPK1A, HIC2, SLC45A3, ZNF555, FAM136A, ANKH, ZNF296, ZNF689, FOXR1, ELK1, B3GNT8, SNAI3, ZNF419, SLC2A11, ZC3H6, ZNF75D, CPNE9, SLC37A1, ZNF75D-2, ASXL3, ELK4, KCNA3, KCNC4, SLC6A20, VSIG2, MIC2, ZNF395, SHISA7, SLC52A3
Mostly uncharacterized, incl. Protein of unknown function DUF842, eukaryotic, and Potassium channel, voltage dependent, Kv3, inactivation domain: CEND1, DIPK1A, ZNF555, FAM136A, ZNF296, ZNF689, FOXR1, B3GNT8, SNAI3, ZNF419, ZC3H6, ZNF75D, CPNE9, ZNF75D-2, KCNC4, VSIG2, MIC2, ZNF395, SHISA7
Mostly uncharacterized, incl. Protein of unknown function DUF842, eukaryotic, and C2 domain: CEND1, DIPK1A, FAM136A, ZNF296, FOXR1, B3GNT8, SNAI3, CPNE9, VSIG2, MIC2, SHISA7
Mixed, incl. Protein of unknown function DUF842, eukaryotic, and FAM69, N-terminal: DIPK1A, FAM136A, B3GNT8, VSIG2, MIC2
Mixed, incl. Potassium channel, voltage dependent, Kv3, inactivation domain, and Protein suppressor of sable-like: ZNF555, ZC3H6, ZNF75D, ZNF75D-2, KCNC4
Mixed, incl. Phosphate ion transmembrane transporter activity, and Solute carrier family 52, riboflavin transporter: HIC2, ANKH, SLC37A1, ASXL3, KCNA3, SLC6A20, SLC52A3
Mixed, incl. Cytochrome c oxidase biogenesis protein Cmc1-like, and EIG121-like: KIAA1324, HAPLN3, OLFM2, CMC2, RNF175, LOC101905951, CMC4, ENSBTAP00000059111, ENSBTAP00000066391, SLC38A5, ENSBTAP00000073350, CHCHD8, ENSBTAP00000074508
Mixed, incl. EIG121-like, and RING finger protein RNF121/RNF175: KIAA1324, HAPLN3, OLFM2, RNF175, LOC101905951, ENSBTAP00000059111, SLC38A5, ENSBTAP00000074508
Cytochrome c oxidase biogenesis protein Cmc1-like, and Cytochrome c oxidase copper chaperone: CMC2, CMC4, ENSBTAP00000066391, ENSBTAP00000073350, CHCHD8
Mostly uncharacterized, incl. Microtubule nucleation, and Cell junction maintenance: WDR97, NKX3-1, CDK2AP2, SLC16A6, SLC50A1, SLAIN1, PCNX3, KCNH4, RANBP3L, MCF2L2, TMEM169, HID1, MINDY2, C16H1orf116, ZDHHC14, STOX1, PLEKHH3, RNF214, KRT24, RECQL, MIF4GD, CCDC57, SIRPD, CCAR1, ZNF585A, OR6K6, MTARC1, JAKMIP1, SLC6A12, KRT42, BSN, FAM151A, TMEM241, PMEPA1, MPHOSPH9, KIFC3
Mostly uncharacterized, incl. MINDY deubiquitinase, and SLAIN motif-containing protein: WDR97, SLC16A6, SLC50A1, SLAIN1, KCNH4, RANBP3L, HID1, MINDY2, PLEKHH3, RNF214, KRT24, CCDC57, ZNF585A, OR6K6, MTARC1, SLC6A12, KRT42, FAM151A
Mostly uncharacterized, incl. MINDY deubiquitinase, and SLAIN motif-containing protein: WDR97, SLC50A1, SLAIN1, HID1, MINDY2, RNF214, CCDC57, ZNF585A, OR6K6, MTARC1, KRT42
Mixed, incl. MOSC domain, and Extrinsic component of Golgi membrane: WDR97, SLC50A1, HID1, MTARC1, KRT42
Mixed, incl. Uncharacterized conserved protein (DUF2181), and Mesenchymal cell differentiation involved in bone development: SLC16A6, KCNH4, RANBP3L, PLEKHH3, KRT24, SLC6A12, FAM151A
Mostly uncharacterized, incl. LAIKA domain, and MIF4G domain: NKX3-1, CDK2AP2, PCNX3, MCF2L2, TMEM169, C16H1orf116, ZDHHC14, STOX1, RECQL, MIF4GD, SIRPD, CCAR1, JAKMIP1, BSN, TMEM241, PMEPA1, MPHOSPH9, KIFC3
Mostly uncharacterized, incl. LAIKA domain, and MIF4G domain: CDK2AP2, PCNX3, TMEM169, STOX1, RECQL, MIF4GD, CCAR1, JAKMIP1, BSN, TMEM241, MPHOSPH9, KIFC3
Mixed, incl. Piccolo Zn-finger, and RecQ zinc-binding: CDK2AP2, TMEM169, RECQL, BSN, TMEM241
Mixed, incl. MIF4G domain, and Zonula adherens maintenance: PCNX3, MIF4GD, JAKMIP1, MPHOSPH9, KIFC3
Mixed, incl. TMEPAI family, and Epithelial cell proliferation involved in salivary gland morphogenesis: NKX3-1, MCF2L2, C16H1orf116, ZDHHC14, SIRPD, PMEPA1
Mixed, incl. CTLH, C-terminal LisH motif, and Protein kish: TRMT10A, GID8, GOLGA5, NEK4, ART1, N4BP3, RMND5B, GID4, DDX4, CORO7, MKLN1, HECTD2, CCDC91, MAEA, YIPF5, HERC2, GLT8D1, TMEM81, MYCBP2, KCTD20, RMND5A, C24H18orf32, KCTD6, YPEL5, WDR26, NOXRED1, IER3IP1, SPRYD3, FAM162B, FBXO45, LOC101906131, TMEM167A, F1MNS0_BOVIN, IQCH, SFMBT1, CIT, SCRT2, NEURL4, ENSBTAP00000064549, ENSBTAP00000065494, ENSBTAP00000065571, ARMC8, TMEM234, ENSBTAP00000066544, ENSBTAP00000068157, ENSBTAP00000069144, USP32, KIAA1109, YPEL2, ENSBTAP00000072640, ENSBTAP00000072813, RANBP9, RANBP10, HERC1
Mixed, incl. CTLH, C-terminal LisH motif, and Protein kish: TRMT10A, GID8, GOLGA5, N4BP3, RMND5B, GID4, DDX4, MKLN1, CCDC91, MAEA, YIPF5, MYCBP2, KCTD20, RMND5A, C24H18orf32, KCTD6, YPEL5, WDR26, IER3IP1, SPRYD3, FAM162B, FBXO45, LOC101906131, TMEM167A, CIT, SCRT2, ENSBTAP00000065571, ARMC8, TMEM234, ENSBTAP00000068157, ENSBTAP00000069144, USP32, YPEL2, ENSBTAP00000072640, RANBP9, RANBP10
Mixed, incl. CTLH, C-terminal LisH motif, and Fez1: GID8, N4BP3, RMND5B, GID4, DDX4, MKLN1, MAEA, MYCBP2, RMND5A, KCTD6, WDR26, SPRYD3, FBXO45, CIT, SCRT2, ARMC8, RANBP9, RANBP10
CTLH, C-terminal LisH motif, and piP-body: GID8, RMND5B, GID4, DDX4, MKLN1, MAEA, RMND5A, WDR26, ARMC8, RANBP9, RANBP10
CRA domain, and GID complex: GID8, RMND5B, WDR26, ARMC8, RANBP10
RNA recognition motif domain, and DZF domain: ELAVL1, RBM14, HNRNPC, TRA2B, PSPC1, HNRNPA2B1, FUS, SYNCRIP, TAF15, HNRNPH2, TNPO1, SRSF10, SRSF6, HNRNPF, HNRNPA1, F1N235_BOVIN, NONO, ILF2, SRSF9, ILF3, HNRNPDL, SRSF11, SFPQ, SRPK1, ERH, SRSF2, HNRNPLL, HNRNPK, HNRNPA3, HNRNPL, SRSF7, HNRNPU, PCBP1, SRSF3, MATR3, BCLAF1, ENSBTAP00000056996, ENSBTAP00000059140, SRSF1, LOC785761, LOC101903900, ENSBTAP00000064186, PCBP2, LOC112445518, PTBP1, HNRNPD, HNRNPR, ENSBTAP00000069032, ENSBTAP00000070005, ENSBTAP00000071472, THRAP3, SRSF5, ENSBTAP00000073754, HNRNPH1, HNRNPM
Mixed, incl. Branchiomotor neuron axon guidance, and Cerebral cortex tangential migration: MYCBP2, KCTD6, SPRYD3, FBXO45, CIT
Mixed, incl. mRNA Processing, and DZF domain: ELAVL1, HNRNPC, TRA2B, HNRNPA2B1, FUS, SYNCRIP, TAF15, HNRNPH2, TNPO1, SRSF10, SRSF6, HNRNPF, HNRNPA1, F1N235_BOVIN, ILF2, SRSF9, ILF3, HNRNPDL, SRSF11, SRPK1, SRSF2, HNRNPLL, HNRNPK, HNRNPA3, HNRNPL, SRSF7, HNRNPU, PCBP1, SRSF3, ENSBTAP00000056996, ENSBTAP00000059140, SRSF1, LOC785761, LOC101903900, ENSBTAP00000064186, PCBP2, LOC112445518, PTBP1, HNRNPD, HNRNPR, ENSBTAP00000069032, ENSBTAP00000070005, ENSBTAP00000071472, SRSF5, ENSBTAP00000073754, HNRNPH1, HNRNPM
Mixed, incl. Protein kish, and Yos1-like: TRMT10A, GOLGA5, CCDC91, YIPF5, C24H18orf32, YPEL5, IER3IP1, FAM162B, LOC101906131, TMEM167A, ENSBTAP00000065571, TMEM234, ENSBTAP00000068157, USP32, ENSBTAP00000072640
Mixed, incl. Protein of unknown function DUF1075, and Yippee family: GOLGA5, CCDC91, YPEL5, FAM162B, USP32
mRNA Processing, and Viral RNA genome replication: HNRNPC, TRA2B, HNRNPA2B1, FUS, TAF15, HNRNPH2, TNPO1, SRSF10, SRSF6, HNRNPF, HNRNPA1, SRSF9, SRSF11, SRPK1, SRSF2, HNRNPLL, HNRNPK, HNRNPA3, HNRNPL, SRSF7, HNRNPU, PCBP1, SRSF3, SRSF1, LOC785761, PCBP2, PTBP1, HNRNPD, HNRNPR, ENSBTAP00000069032, SRSF5, HNRNPH1, HNRNPM
Mixed, incl. Yos1-like, and Uncharacterised protein family UPF0729: TRMT10A, YIPF5, C24H18orf32, IER3IP1, TMEM167A
Mixed, incl. Bridge-like lipid transfer protein family member 1, and Regulator of chromosome condensation (RCC1) repeat: NEK4, ART1, CORO7, HECTD2, HERC2, GLT8D1, TMEM81, NOXRED1, F1MNS0_BOVIN, IQCH, SFMBT1, NEURL4, ENSBTAP00000064549, ENSBTAP00000065494, ENSBTAP00000066544, KIAA1109, ENSBTAP00000072813, HERC1
Mixed, incl. Bridge-like lipid transfer protein family member 1, and Regulator of chromosome condensation (RCC1) repeat: ART1, HERC2, F1MNS0_BOVIN, NEURL4, ENSBTAP00000064549, ENSBTAP00000065494, ENSBTAP00000066544, KIAA1109, ENSBTAP00000072813, HERC1
Mixed, incl. F-box-like/WD repeat-containing protein Ebi-like, and Regulator of chromosome condensation (RCC1) repeat: F1MNS0_BOVIN, ENSBTAP00000064549, ENSBTAP00000065494, ENSBTAP00000066544, HERC1
mRNA Processing, and Viral RNA genome replication: HNRNPC, TRA2B, HNRNPA2B1, HNRNPH2, SRSF10, SRSF6, HNRNPF, HNRNPA1, SRSF9, SRSF11, SRPK1, SRSF2, HNRNPK, HNRNPA3, HNRNPL, SRSF7, HNRNPU, PCBP1, SRSF3, SRSF1, LOC785761, PCBP2, PTBP1, HNRNPD, HNRNPR, SRSF5, HNRNPH1, HNRNPM
Mixed, incl. Zinc finger, CHHC-type, and Heterogeneous nuclear ribonucleoprotein A1/A2, C-terminal: HNRNPC, HNRNPA2B1, HNRNPH2, HNRNPF, HNRNPA1, HNRNPK, HNRNPA3, HNRNPL, HNRNPU, PCBP1, LOC785761, PCBP2, PTBP1, HNRNPD, HNRNPR, HNRNPH1, HNRNPM
Mixed, incl. Scm-like with four MBT domains protein 1/2, SAM domain, and Positive regulation of hippo signaling: NEK4, CORO7, GLT8D1, TMEM81, SFMBT1
Mostly uncharacterized, incl. CEP170, C-terminal, and Solute carrier family 35: CCNI, HEATR4, PAG10, CEP170B, RNF14, SLC35F4, ARHGAP27, HEATR6, TBX10, CMSS1, CARF, PTRH2, TMEM159, GOLPH3L, ARL6IP5, TBRG1, MACF1, KCTD9, G3X7Q0_BOVIN, ALDH16A1, STK38L, C19H17orf64, TMEM268, PTP4A3, OR10A3, PPP1R14B, H2BC14, LOC112446803, RELCH, BTBD3, MAP7, HM13
